# Glyoxylate and dicarboxylate metabolism - Zygosaccharomyces rouxii
KEGG pathway zro00630
Organism: Zygosaccharomyces rouxii (Eukaryotes > Fungi > Ascomycetes > Saccharomycetes)
Derived from the reference map by orthology, which does not show that the pathway is active here.
Class: Metabolism > Carbohydrate metabolism

[Glyoxylate cycle (module M00012, complete in this genome)]
1) Acetyl-CoA + Oxaloacetate <=> Citrate. Citrate + CoA <=> Acetyl-CoA + H2O + Oxaloacetate (R00351, EC 2.3.3.1). Catalysed by citrate synthase: ZYRO0E04290g, ZYRO0F04444g.
2) Citrate <=> cis-Aconitate. Citrate <=> cis-Aconitate + H2O (R01325, EC 4.2.1.3). Catalysed by aconitate hydratase: ZYRO0G22154g.
3) cis-Aconitate <=> Isocitrate. Isocitrate <=> cis-Aconitate + H2O (R01900, EC 4.2.1.3). Catalysed by aconitate hydratase: ZYRO0G22154g.
4) Isocitrate => Glyoxylate. Isocitrate <=> Succinate + Glyoxylate (R00479, EC 4.1.3.1). Catalysed by isocitrate/methylisocitrate lyase: ZYRO0C08272g, ZYRO0F04708g.
5) Acetyl-CoA + Glyoxylate <=> (S)-Malate. (S)-Malate + CoA <=> Acetyl-CoA + H2O + Glyoxylate (R00472, EC 2.3.3.9). Catalysed by malate synthase: ZYRO0B16280g.
6) (S)-Malate <=> Oxaloacetate. (S)-Malate + NAD+ <=> Oxaloacetate + NADH + H+ (R00342, EC 1.1.1.37). Catalysed by malate dehydrogenase: ZYRO0A08470g, ZYRO0C02684g, ZYRO0E00880g.

[Photorespiration (module M00532, partly present)]
1) D-Ribulose 1,5-bisphosphate => 2-Phosphoglycolate + 3-Phospho-D-glycerate. Reaction R03140. No gene is listed for this step.
2) 2-Phosphoglycolate => Glycolate. Reaction R01334. No gene is listed for this step.
3) Glycolate + Oxygen <=> Glyoxylate + Hydrogen peroxide. Reaction R00475. No gene is listed for this step.
4) Hydrogen peroxide => Oxygen. 2 Hydrogen peroxide <=> Oxygen + 2 H2O (R00009, EC 1.11.1.6). Catalysed by catalase: ZYRO0B16764g, ZYRO0C17820g, ZYRO0E10318g, ZYRO0F08426g, ZYRO0G22462g.
5) From the product of step 3: Glyoxylate + L-Glutamate => 2-Oxoglutarate + Glycine. Glycine + 2-Oxoglutarate <=> Glyoxylate + L-Glutamate (R00372, EC 2.6.1.44). Catalysed by alanine-glyoxylate transaminase / serine-glyoxylate transaminase / serine-pyruvate transaminase: ZYRO0F03124g.
- Alternative to step 5: Glyoxylate => Glycine. L-Alanine + Glyoxylate <=> Pyruvate + Glycine (R00369, EC 2.6.1.44). Catalysed by alanine-glyoxylate transaminase / serine-glyoxylate transaminase / serine-pyruvate transaminase: ZYRO0F03124g.
6) Glycine => L-Serine. 5,10-Methylenetetrahydrofolate + Glycine + H2O <=> Tetrahydrofolate + L-Serine (R00945, EC 2.1.2.1). Catalysed by glycine hydroxymethyltransferase: ZYRO0B09130g, ZYRO0F03146g.
7) L-Serine + Glyoxylate <=> Hydroxypyruvate + Glycine (R00588, EC 2.6.1.45). Catalysed by alanine-glyoxylate transaminase / serine-glyoxylate transaminase / serine-pyruvate transaminase: ZYRO0F03124g.
8) Hydroxypyruvate => D-Glycerate. D-Glycerate + NAD+ <=> Hydroxypyruvate + NADH + H+ (R01388, EC 1.1.1.26). Catalysed by glyoxylate reductase: ZYRO0F16874g.
9) D-Glycerate => 3-Phospho-D-glycerate. ATP + D-Glycerate <=> ADP + 3-Phospho-D-glycerate (R01514, EC 2.7.1.31). Catalysed by D-glycerate 3-kinase: ZYRO0G11506g.
10) From the product of step 7: Glycine => Ammonia. Glycine + Tetrahydrofolate + NAD+ <=> 5,10-Methylenetetrahydrofolate + Ammonia + CO2 + NADH + H+ (R01221, EC 1.4.1.27). Catalysed by glycine cleavage system P protein (glycine dehydrogenase): ZYRO0E08206g; dihydrolipoyl dehydrogenase: ZYRO0F03542g; glycine cleavage system T protein (aminomethyltransferase): ZYRO0A03542g; glycine cleavage system H protein: ZYRO0C00902g.

[Further reactions]
- Acetyl-CoA => Acetoacetyl-CoA. 2 Acetyl-CoA <=> CoA + Acetoacetyl-CoA (R00238, EC 2.3.1.9). Catalysed by acetyl-CoA C-acetyltransferase: ZYRO0A02728g.
- Formate <=> CO2. Formate + NAD+ <=> H+ + CO2 + NADH (R00519, EC 1.17.1.9). Catalysed by formate dehydrogenase: ZYRO0A01122g, ZYRO0A08206g, ZYRO0D10780g, ZYRO0G18876g, ZYRO0G19866g.
- Oxalate => Oxalyl-CoA. ATP + Oxalate + CoA <=> AMP + Diphosphate + Oxalyl-CoA (R01558, EC 6.2.1.8). Catalysed by oxalate---CoA ligase: ZYRO0E01936g.
- Glycolate <=> Glyoxylate. Glycolate + NAD+ <=> Glyoxylate + NADH + H+ (R00717, EC 1.1.1.26). Catalysed by glyoxylate reductase: ZYRO0F16874g.
- L-Glutamate => L-Glutamine. ATP + L-Glutamate + Ammonia <=> ADP + Orthophosphate + L-Glutamine (R00253, EC 6.3.1.2). Catalysed by glutamine synthetase: ZYRO0G17204g.
- Acetate => Acetyl-CoA. ATP + Acetate + CoA <=> AMP + Diphosphate + Acetyl-CoA (R00235, EC 6.2.1.1). Catalysed by acetyl-CoA synthetase: ZYRO0C00682g, ZYRO0F14410g.
- N-Formylderivatives => Formate. L-Formylkynurenine + H2O <=> Formate + L-Kynurenine (R01959, EC 3.5.1.9). Catalysed by kynurenine formamidase: ZYRO0D12738g.

[Modules complete in this genome]
- Glyoxylate cycle (M00012)
- Glycine cleavage system (M00621)
